Hexose metabolism in Kitasatospora acidiphila

Class: Carbohydrate metabolism. Proteins placed by automatic annotation (unreviewed entries).

Member: aldose 1-epimerase (EC 5.1.3.3). Genes: E6W39_34910 (A0A540WDH0)
  alpha-D-glucose = beta-D-glucose [RHEA:10264]
